Upstream protein: Prkca
Organism: Mus musculus (translated from human by orthology)
Modification: phosphorylation
Evidence: text mining, prediction, high-throughput screens or automatic expansion of pathway diagrams; not curated as such by hand; the effect may be indirect

Proteins and sites reported downstream:
- Ablim1: Ser738 [KEA; PMID 17570479]
- Acaca: Ser23 [KEA; PMID 17570479]; Ser77 [KEA; PMID 17570479]; Ser79 [KEA, REACH; PMID 17570479, 19700529]
- Add1: Ser436 [PhosphoNetworks]
- Adrb2: Ser346 [KEA; PMID 17570479]
- Arhgdia: Ser101 [NCI-PID; PMID 17197445]; Ser174 [NCI-PID; PMID 17197445]
- Arhgef17: Ser478 [KEA; PMID 17570479]
- Bad: Ser112 [KEA, REACH; PMID 17570479, 24909179]; Ser136 [REACH; PMID 24909179]
- Bcr: Thr312 [KEA; PMID 17570479]; Ser1263 [KEA; PMID 17570479]
- Brca1: Ser502 [KEA; PMID 17570479]; Ser971 [KEA; PMID 17570479]; Ser1458 [KEA; PMID 17570479]
- Cald1: Ser764 [REACH; PMID 16627824]
- Camk2g: Thr287 [KEA; PMID 17570479]; Ser315 [KEA; PMID 17570479]
- Capn1: Thr80 [KEA; PMID 17570479]; Thr362 [KEA; PMID 17570479]
- Cbl: Ser673 [KEA; PMID 17570479]
- Cdc25b: Ser186 [KEA; PMID 17570479]; Ser319 [REACH; PMID 27038604]
- Cftr: Ser763 [PhosphoNetworks]
- Chek2: Ser29 [KEA; PMID 17570479]
- Clip1: Ser203 [KEA; PMID 17570479]
- Crem: Ser116 [KEA; PMID 17570479]
- Cttn: Ser117 [PhosphoNetworks]
- Dapk1: Ser308 [KEA; PMID 17570479]
- Dlg4: Ser418 [KEA; PMID 17570479]
- Dnm2: Ser764 [KEA; PMID 17570479]
- Ebag9: Ser36 [KEA; PMID 17570479]
- Eif2s2: Ser13 [KEA; PMID 17570479]
- Eif4a3: Ser12 [PhosphoNetworks]
- Eif4b: Ser192 [PhosphoNetworks]; Ser406 [PhosphoNetworks]; Ser422 [KEA; PMID 17570479]; Ser442 [PhosphoNetworks]
- Eif4h: Ser110 [PhosphoNetworks]
- Eif6: Ser87 [PhosphoNetworks]
- Elavl1: Ser242 [REACH; PMID 20843363]
- Ep300: Ser1833 [KEA; PMID 17570479]
- Erbin: Thr914 [KEA; PMID 17570479]
- Esr1: Ser171 [KEA; PMID 17570479]
- Flna: Ser2152 [Sparser; PMID 21807941, 24309511, 30348826]
- Fos: Ser362 [KEA; PMID 17570479]
- Foxo1: Ser253 [KEA; PMID 17570479]; Ser326 [KEA; PMID 17570479]
- Foxo4: Ser197 [KEA; PMID 17570479]
- Fscn1: Ser38 [KEA; PMID 17570479]
- Fxyd1: Ser83 [KEA; PMID 17570479]
- Glra1: Ser427 [KEA; PMID 17570479]
- Gpm6a: Ser267 [PhosphoNetworks]
- Hdac7: Ser479 [KEA; PMID 17570479]; Ser486 [KEA; PMID 17570479]
- Hmga1: Ser44 [REACH; PMID 11406267]
- Hoxb7: Ser133 [KEA; PMID 17570479]
- Il1r1: Thr556 [KEA; PMID 17570479]
- Ilk: Ser343 [KEA; PMID 17570479]
- Irs1: Ser302 [KEA; PMID 17570479]; Ser336 [KEA; PMID 17570479]
- Itgb3: Thr778 [KEA; PMID 17570479]
- Kcnip2: Thr85 [PhosphoNetworks]
- Krt8: Ser36 [KEA; PMID 17570479]
- Lmo7: Ser890 [KEA; PMID 17570479]; Ser1516 [KEA; PMID 17570479]
- Lpcat2: Ser34 [REACH, Sparser; PMID 24742674]
- Map2: Ser825 [KEA; PMID 17570479]
- Map3k3: Ser166 [KEA; PMID 17570479]
- Map4k1: Ser365 [KEA; PMID 17570479]; Ser367 [KEA; PMID 17570479]
- Mapk1: Thr183 [NCI-PID; PMID 11704645, 12598525, 8903320, 9160888]; Tyr185 [NCI-PID; PMID 11704645, 12598525, 8903320, 9160888]
- Mapk3: Thr203 [NCI-PID; PMID 11704645, 12598525, 8903320, 9160888]; Tyr205 [NCI-PID; PMID 11704645, 12598525, 8903320, 9160888]
- Mapt: Ser701 [KEA; PMID 17570479]
- Marcks: Ser124 [KEA; PMID 17570479]; Ser127 [KEA; PMID 17570479]
- Mc4r: Thr312 [KEA; PMID 17570479]
- Mknk1: Ser39 [KEA; PMID 17570479]
- Morc2a: Thr582 [REACH; PMID 32401166]
- Mtor: Ser2448 [REACH; PMID 18851840]
- Mybbp1a: Ser1164 [KEA; PMID 17570479]
- Myh9: Thr638 [PhosphoNetworks]
- Myod1: Ser200 [KEA; PMID 17570479]
- Nfatc4: Ser221 [PhosphoNetworks]; Ser289 [PhosphoNetworks]; Ser334 [PhosphoNetworks]
- Nos3: Ser1176 [REACH, Sparser; PMID 27106139]
- Oprm1: Ser363 [KEA; PMID 17570479]
- Pask: Ser117 [KEA; PMID 17570479]
- Phf3: Ser1112 [KEA; PMID 17570479]
- Pik3r1: Thr86 [REACH; PMID 27222390]
- Plcb3: Ser26 [PhosphoNetworks]
- Plxna2: Ser1623 [KEA; PMID 17570479]
- Pou2af1: Ser184 [KEA; PMID 17570479]
- Ppp2r5a: Ser28 [KEA; PMID 17570479]
- Ppp6r3: Ser550 [KEA; PMID 17570479]
- Prkcb: Thr642 [Reactome]; Ser661 [Reactome]
- Prkcd: Thr505 [KEA; PMID 17570479]; Ser643 [KEA, Reactome; PMID 17570479]; Ser662 [KEA, Reactome; PMID 17570479]
- Prkcz: Thr410 [KEA; PMID 17570479]; Thr560 [Reactome]
- Prkd1: Ser203 [PhosphoNetworks]
- Prkg1: Thr84 [KEA; PMID 17570479]
- Ptpn12: Ser186 [PhosphoNetworks]
- Ptprb: Thr1068 [KEA; PMID 17570479]
- Raf1: Thr268 [NCI-PID; PMID 12917261, 1386920]; Ser621 [NCI-PID; PMID 12917261, 1386920]
- Ranbp2: Ser21 [KEA; PMID 17570479]
- Rara: Ser157 [NCI-PID, REACH; PMID 10608897, 24838400, 8145770]
- Rbl1: Ser975 [KEA; PMID 17570479]
- Rbl2: Ser1040 [KEA; PMID 17570479]
- Rbm15: Ser83 [KEA; PMID 17570479]; Ser124 [KEA; PMID 17570479]; Ser126 [KEA; PMID 17570479]
- Rdx: Thr564 [KEA; PMID 17570479]
- Rev3l: Thr2300 [KEA; PMID 17570479]
- Rgs2: Ser46 [KEA; PMID 17570479]
- Rpa2: Ser8 [KEA; PMID 17570479]
- Rps6: Ser240 [KEA; PMID 17570479]; Ser242 [KEA; PMID 17570479]; Ser244 [KEA; PMID 17570479]; Ser247 [KEA; PMID 17570479]
- S1pr1: Thr236 [KEA; PMID 17570479]
- Scn2a: Ser687 [KEA; PMID 17570479]
- Sfswap: Ser867 [KEA; PMID 17570479]
- Sgk1: Thr256 [KEA; PMID 17570479]
- Sh3bp2: Ser277 [PhosphoNetworks]
- Slc39a8: Thr426 [KEA; PMID 17570479]
- Slc4a4: Ser1026 [KEA; PMID 17570479]; Ser1026 [KEA; PMID 17570479]
- Smad3: Ser423 [KEA; PMID 17570479]
- Smarca5: Ser136 [KEA; PMID 17570479]
- Smc1a: Ser966 [KEA; PMID 17570479]
- Sphk1: Ser225 [Reactome]
- Srsf5: Ser250 [KEA; PMID 17570479]
- Srsf7: Ser183 [KEA; PMID 17570479]; Ser212 [KEA; PMID 17570479]
- Stk11: Ser431 [KEA; PMID 17570479]
- Stk3: Thr180 [KEA; PMID 17570479]
- Tbc1d5: Thr45 [KEA; PMID 17570479]
- Tgfb1i1: Ser386 [PhosphoNetworks]
- Tp53bp1: Ser318 [KEA; PMID 17570479]; Ser1631 [KEA; PMID 17570479]
- Tpx2: Ser94 [KEA; PMID 17570479]
- Traf2: Ser55 [Sparser; PMID 19336568]
- Tsc2: Ser1254 [KEA; PMID 17570479]
- Ttn: Thr2 [REACH; PMID 19679839]
- Uba1: Ser13 [KEA; PMID 17570479]
- Ulk1: Ser317 [REACH; PMID 30230261]
- Vcl: Thr1055 [PhosphoNetworks]
- Xrcc5: Ser580 [KEA; PMID 17570479]
- Ywhab: Ser59 [KEA; PMID 17570479]; Thr142 [KEA; PMID 17570479]
- Ywhah: Ser58 [KEA; PMID 17570479]
- Zfp64: Ser224 [REACH; PMID 35219791]
- Zmynd8: Ser510 [KEA; PMID 17570479]